Organism: Streptomyces caatingaensis. Proteins placed by automatic annotation (unreviewed entries).

Member: purine-nucleoside phosphorylase (EC 2.4.2.1). Genes: AC230_26790 (A0A0K9XA41)
  a purine D-ribonucleoside + phosphate = a purine nucleobase + alpha-D-ribose 1-phosphate [RHEA:19805]
Member: purine-nucleoside phosphorylase (EC 2.4.2.1). Genes: AC230_14950 (A0A0K9XEJ0)
  a purine 2'-deoxy-D-ribonucleoside + phosphate = a purine nucleobase + 2-deoxy-alpha-D-ribose 1-phosphate [RHEA:36431]

Pathway: purine nucleoside salvage (purine metabolism) in Streptomyces caatingaensis.
